UMP biosynthesis via de novo pathway in Natronogracilivirga saccharolytica

Class: Pyrimidine metabolism. Proteins placed by automatic annotation (unreviewed entries).

Sub-pathway: (S)-dihydroorotate from bicarbonate
Step 1 of 3: carbamoyl-phosphate synthase (glutamine-hydrolyzing) (EC 6.3.5.5); glutaminase (EC 3.5.1.2). Genes: carA (NATSA_12255, A0A8J7UWB2)
  hydrogencarbonate + L-glutamine + 2 ATP + H2O = carbamoyl phosphate + L-glutamate + 2 ADP + phosphate + 2 H(+) [RHEA:18633]
  L-glutamine + H2O = L-glutamate + NH4(+) [RHEA:15889]
Step 2 of 3: aspartate carbamoyltransferase (EC 2.1.3.2). Genes: pyrB (NATSA_12975, A0A8J7RLK6)
  carbamoyl phosphate + L-aspartate = N-carbamoyl-L-aspartate + phosphate + H(+) [RHEA:20013]
Step 3 of 3: dihydroorotase (EC 3.5.2.3). Genes: pyrC (NATSA_00520, A0A8J7US27)
  (S)-dihydroorotate + H2O = N-carbamoyl-L-aspartate + H(+) [RHEA:24296]

Sub-pathway: orotate from (S)-dihydroorotate (quinone route)
Step 1 of 1: dihydroorotate dehydrogenase (quinone) (EC 1.3.5.2). Genes: NATSA_14130 (A0A8J7SD18)
  (S)-dihydroorotate + a quinone = orotate + a quinol [RHEA:30187]

Sub-pathway: UMP from orotate
Step 1 of 2: orotate phosphoribosyltransferase (EC 2.4.2.10). Genes: pyrE (NATSA_00775, A0A8J7RQK2)
  orotidine 5'-phosphate + diphosphate = orotate + 5-phospho-alpha-D-ribose 1-diphosphate [RHEA:10380]
Step 2 of 2: orotidine-5'-phosphate decarboxylase (EC 4.1.1.23). Genes: pyrF (NATSA_01625, A0A8J7RP95)
  orotidine 5'-phosphate + H(+) = UMP + CO2 [RHEA:11596]

Not placed at a step:
Member: dihydrouracil dehydrogenase (NAD(+)) (EC 1.3.1.1). Genes: NATSA_03665 (A0A8J7UW20)
  5,6-dihydrouracil + NAD(+) = uracil + NADH + H(+) [RHEA:20189]
  5,6-dihydrothymine + NAD(+) = thymine + NADH + H(+) [RHEA:28791]
Other members. Genes: NATSA_01290 (A0A8J7S6R5)
